Organism: Mucilaginibacter gossypii. Proteins placed by automatic annotation (unreviewed entries).

Other members. Genes: SAMN05192573_104290 (A0A1G7W3P7)

Pathway: L-arabinan degradation (glycan metabolism) in Mucilaginibacter gossypii.
